Organism: Crenobacter luteus. Proteins placed by automatic annotation (unreviewed entries).

Sub-pathway: L-valine from pyruvate
Step 1 of 4: acetolactate synthase (EC 2.2.1.6). Genes: AVW16_08950 (A0A163CWG8), AVW16_08955 (A0A165FHE0)
  2 pyruvate + H(+) = (2S)-2-acetolactate + CO2 [RHEA:25249]
Step 2 of 4: ketol-acid reductoisomerase (NADP(+)) (EC 1.1.1.86); ketol-acid reductoisomerase [NAD(P)(+)] (EC 1.1.1.383). Genes: ilvC (AVW16_08960, A0A161SBF3)
  (2R)-2,3-dihydroxy-3-methylbutanoate + NADP(+) = (2S)-2-acetolactate + NADPH + H(+) [RHEA:22068]
  (2R,3R)-2,3-dihydroxy-3-methylpentanoate + NADP(+) = (S)-2-ethyl-2-hydroxy-3-oxobutanoate + NADPH + H(+) [RHEA:13493]
Step 3 of 4: dihydroxy-acid dehydratase (EC 4.2.1.9). Genes: ilvD (AVW16_03345, A0A161SB70)
  (2R,3R)-2,3-dihydroxy-3-methylpentanoate = (S)-3-methyl-2-oxopentanoate + H2O [RHEA:27694]
  (2R)-2,3-dihydroxy-3-methylbutanoate = 3-methyl-2-oxobutanoate + H2O [RHEA:24809]
Step 4 of 4: branched-chain-amino-acid transaminase (EC 2.6.1.42). Genes: ilvE (AVW16_12175, A0A161SFF8)
  L-leucine + 2-oxoglutarate = 4-methyl-2-oxopentanoate + L-glutamate [RHEA:18321]
  L-isoleucine + 2-oxoglutarate = (S)-3-methyl-2-oxopentanoate + L-glutamate [RHEA:24801]
  L-valine + 2-oxoglutarate = 3-methyl-2-oxobutanoate + L-glutamate [RHEA:24813]

Pathway: L-valine biosynthesis (amino-acid biosynthesis) in Crenobacter luteus.
